Protein lipoylation via endogenous pathway in Methylobacterium tarhaniae

Class: Protein modification. Proteins placed by automatic annotation (unreviewed entries).

Sub-pathway: protein N(6)-(lipoyl)lysine from octanoyl-[acyl-carrier-protein]
Step 1 of 2: lipoyl(octanoyl) transferase (EC 2.3.1.181). Genes: lipB (VQ03_02850, A0A0J6TEX6)
  octanoyl-[ACP] + L-lysyl-[protein] = N(6)-octanoyl-L-lysyl-[protein] + holo-[ACP] + H(+) [RHEA:17665]
Step 2 of 2: lipoyl synthase (EC 2.8.1.8). Genes: lipA (VQ03_07020, A0A0J6TCU5)
  [[Fe-S] cluster scaffold protein carrying a second [4Fe-4S](2+) cluster] + N(6)-octanoyl-L-lysyl-[protein] + 2 oxidized [2Fe-2S]-[ferredoxin] + 2 S-adenosyl-L-methionine + 4 H(+) = [[Fe-S] cluster scaffold protein] + N(6)-[(R)-dihydrolipoyl]-L-lysyl-[protein] + 4 Fe(3+) + 2 hydrogen sulfide + 2 5'-deoxyadenosine + 2 L-methionine + 2 reduced [2Fe-2S]-[ferredoxin] [RHEA:16585]
